A KEGG organism pathway
Organism: Microbulbifer pacificus (Prokaryotes > Bacteria > other Gammaproteobacteria > Microbulbifer)
Derived from the reference map by orthology, which does not show that the pathway is active here.

Reaction sequence 1 (genes listed for only part of it)
1. 5-Phospho-alpha-D-ribose 1-diphosphate <=> 1-(5-Phospho-D-ribosyl)-ATP. 1-(5-Phospho-D-ribosyl)-ATP + Diphosphate <=> ATP + 5-Phospho-alpha-D-ribose 1-diphosphate (R01071, EC 2.4.2.17). Catalysed by ATP phosphoribosyltransferase: hisG (R5R33_04875); ATP phosphoribosyltransferase regulatory subunit: R5R33_08335.
2. 1-(5-Phospho-D-ribosyl)-ATP => Phosphoribosyl-AMP. 1-(5-Phospho-D-ribosyl)-ATP + H2O <=> Phosphoribosyl-AMP + Diphosphate (R04035, EC 3.6.1.31). Catalysed by phosphoribosyl-ATP pyrophosphohydrolase: R5R33_10245.
3. Phosphoribosyl-AMP => 5-(5-Phospho-D-ribosylaminoformimino)-1-(5-phosphoribosyl)-imidazole-4-carboxamide. Phosphoribosyl-AMP + H2O <=> 5-(5-Phospho-D-ribosylaminoformimino)-1-(5-phosphoribosyl)-imidazole-4-carboxamide (R04037, EC 3.5.4.19). Catalysed by phosphoribosyl-AMP cyclohydrolase: hisI (R5R33_10240).
4. 5-(5-Phospho-D-ribosylaminoformimino)-1-(5-phosphoribosyl)-imidazole-4-carboxamide <=> N-(5'-Phospho-D-1'-ribulosylformimino)-5-amino-1-(5''-phospho-D-ribosyl)-4-imidazolecarboxamide (R04640, EC 5.3.1.16). Catalysed by phosphoribosylformimino-5-aminoimidazole carboxamide ribotide isomerase: hisA (R5R33_10825).
5. N-(5'-Phospho-D-1'-ribulosylformimino)-5-amino-1-(5''-phospho-D-ribosyl)-4-imidazolecarboxamide => D-erythro-1-(Imidazol-4-yl)glycerol 3-phosphate. N-(5'-Phospho-D-1'-ribulosylformimino)-5-amino-1-(5''-phospho-D-ribosyl)-4-imidazolecarboxamide + L-Glutamine <=> D-erythro-1-(Imidazol-4-yl)glycerol 3-phosphate + 1-(5'-Phosphoribosyl)-5-amino-4-imidazolecarboxamide + L-Glutamate (R04558, EC 4.3.2.10). Catalysed by imidazole glycerol-phosphate synthase subunit HisF: hisF (R5R33_10830); imidazole glycerol-phosphate synthase subunit HisH: hisH (R5R33_10820).
6. D-erythro-1-(Imidazol-4-yl)glycerol 3-phosphate => 3-(Imidazol-4-yl)-2-oxopropyl phosphate. D-erythro-1-(Imidazol-4-yl)glycerol 3-phosphate <=> 3-(Imidazol-4-yl)-2-oxopropyl phosphate + H2O (R03457, EC 4.2.1.19). Catalysed by imidazoleglycerol-phosphate dehydratase: hisB (R5R33_10815).
7. 3-(Imidazol-4-yl)-2-oxopropyl phosphate <=> L-Histidinol phosphate. L-Histidinol phosphate + 2-Oxoglutarate <=> 3-(Imidazol-4-yl)-2-oxopropyl phosphate + L-Glutamate (R03243, EC 2.6.1.9). Catalysed by histidinol-phosphate aminotransferase: R5R33_11440, hisC (R5R33_12550).
8. L-Histidinol phosphate => L-Histidinol. Reaction R03013. No gene is listed for this step.
9. L-Histidinol => L-Histidinal. L-Histidinol + NAD+ <=> L-Histidinal + NADH + H+ (R03012, EC 1.1.1.23). Catalysed by histidinol dehydrogenase: hisD (R5R33_04870).
10. L-Histidinal => L-Histidine. L-Histidinal + H2O + NAD+ <=> L-Histidine + NADH + H+ (R01163, EC 1.1.1.23). Catalysed by histidinol dehydrogenase: hisD.

Reaction sequence 2 (genes listed for only part of it)
1. L-Histidine => Urocanate. L-Histidine <=> Urocanate + Ammonia (R01168, EC 4.3.1.3). Catalysed by histidine ammonia-lyase: hutH (R5R33_11205).
2. Urocanate => 4-Imidazolone-5-propanoate. 4-Imidazolone-5-propanoate <=> Urocanate + H2O (R02914, EC 4.2.1.49). Catalysed by urocanate hydratase: hutU (R5R33_11210).
3. 4-Imidazolone-5-propanoate => N-Formimino-L-glutamate. 4-Imidazolone-5-propanoate + H2O <=> N-Formimino-L-glutamate (R02288, EC 3.5.2.7). Catalysed by imidazolonepropionase: hutI (R5R33_11220).
4. N-Formimino-L-glutamate => N-Formyl-L-glutamate. Reaction R02286. No gene is listed for this step.
5. N-Formyl-L-glutamate => L-Glutamate. Reaction R00525. No gene is listed for this step.
* Alternative to steps 4-5: N-Formimino-L-glutamate => L-Glutamate. N-Formimino-L-glutamate + H2O <=> L-Glutamate + Formamide (R02285, EC 3.5.3.8). Catalysed by formiminoglutamase: hutG (R5R33_11225).

Further reactions
* L-Histidine => Hercynine. L-Histidine + 3 S-Adenosyl-L-methionine + H+ <=> Hercynine + 3 S-Adenosyl-L-homocysteine (R01169, EC 2.1.1.44). Catalysed by L-histidine Nalpha-methyltransferase: egtD (R5R33_00445).
* Imidazole-4-acetaldehyde => Imidazole-4-acetate. Imidazole-4-acetaldehyde + NAD+ + H2O <=> Imidazole-4-acetate + NADH + H+ (R04065, EC 1.2.1.3). Catalysed by aldehyde dehydrogenase (NAD+): R5R33_03785.
* L-Histidine => Histamine. L-Histidine <=> Histamine + CO2 (R01167, EC 4.1.1.22). Catalysed by histidine decarboxylase: R5R33_11320.
* N-Methylhistamine => Methylimidazole acetaldehyde. N-Methylhistamine + H2O + Oxygen <=> Methylimidazole acetaldehyde + Ammonia + Hydrogen peroxide (R04674, EC 1.4.3.4). Catalysed by monoamine oxidase: R5R33_03315, R5R33_12435.

The pathway described above: Histidine metabolism - Microbulbifer pacificus
KEGG pathway mpaf00340
Class: Metabolism > Amino acid metabolism

Modules complete in this genome
* Histidine biosynthesis, PRPP => histidine (M00026)
* Histidine degradation, histidine => N-formiminoglutamate => glutamate (M00045)
